Beta-ketoadipate pathway in Paracoccus subflavus

Class: Aromatic compound metabolism. Proteins placed by automatic annotation (unreviewed entries).

Sub-pathway: 5-oxo-4,5-dihydro-2-furylacetate from catechol
Step 1 of 3: catechol 1,2-dioxygenase (EC 1.13.11.1). Genes: catA (EYE42_11560, A0A4Q9G4V0)
  catechol + O2 = cis,cis-muconate + 2 H(+) [RHEA:23852]
Step 3 of 3: muconolactone Delta-isomerase (EC 5.3.3.4). Genes: catC (EYE42_11555, A0A4V2JC33)
  (S)-muconolactone = (4,5-dihydro-5-oxofuran-2-yl)-acetate [RHEA:12348]
